Fatty acid biosynthesis in Perca fluviatilis

Class: Lipid metabolism. Proteins placed by automatic annotation (unreviewed entries).

Member: 3-hydroxyacyl-[acyl-carrier-protein] dehydratase (EC 4.2.1.59); 3-oxoacyl-[acyl-carrier-protein] reductase (EC 1.1.1.100); beta-ketoacyl-[acyl-carrier-protein] synthase I (EC 2.3.1.41); [acyl-carrier-protein] S-malonyltransferase (EC 2.3.1.39); enoyl-[acyl-carrier-protein] reductase (NADPH, Re-specific) (EC 1.3.1.39); enoyl-[acyl-carrier-protein] reductase (EC 1.3.1.104); oleoyl-[acyl-carrier-protein] hydrolase (EC 3.1.2.14); [acyl-carrier-protein] S-acetyltransferase (EC 2.3.1.38). Genes: PFLUV_G00248130 (A0A6A5EDZ7)
  a (3R)-hydroxyacyl-[ACP] = a (2E)-enoyl-[ACP] + H2O [RHEA:13097]
  (3R)-hydroxydecanoyl-[ACP] = (2E)-decenoyl-[ACP] + H2O [RHEA:41860]
  a (3R)-hydroxyacyl-[ACP] + NADP(+) = a 3-oxoacyl-[ACP] + NADPH + H(+) [RHEA:17397]
  a fatty acyl-[ACP] + malonyl-[ACP] + H(+) = a 3-oxoacyl-[ACP] + holo-[ACP] + CO2 [RHEA:22836]
  holo-[ACP] + malonyl-CoA = malonyl-[ACP] + CoA [RHEA:41792]
  hexanoyl-[ACP] + malonyl-[ACP] + H(+) = 3-oxooctanoyl-[ACP] + holo-[ACP] + CO2 [RHEA:41836]
  dodecanoyl-[ACP] + malonyl-[ACP] + H(+) = 3-oxotetradecanoyl-[ACP] + holo-[ACP] + CO2 [RHEA:41884]
  octanoyl-[ACP] + malonyl-[ACP] + H(+) = 3-oxodecanoyl-[ACP] + holo-[ACP] + CO2 [RHEA:41852]
  tetradecanoyl-[ACP] + malonyl-[ACP] + H(+) = 3-oxohexadecanoyl-[ACP] + holo-[ACP] + CO2 [RHEA:41900]
  decanoyl-[ACP] + malonyl-[ACP] + H(+) = 3-oxododecanoyl-[ACP] + holo-[ACP] + CO2 [RHEA:41868]
  butanoyl-[ACP] + malonyl-[ACP] + H(+) = 3-oxohexanoyl-[ACP] + holo-[ACP] + CO2 [RHEA:41820]
  a 2,3-saturated acyl-[ACP] + NADP(+) = a (2E)-enoyl-[ACP] + NADPH + H(+) [RHEA:22564]
  (3R)-hydroxyhexadecanoyl-[ACP] = (2E)-hexadecenoyl-[ACP] + H2O [RHEA:41908]
  3-oxohexanoyl-[ACP] + NADPH + H(+) = (3R)-hydroxyhexanoyl-[ACP] + NADP(+) [RHEA:41824]
  hexadecanoyl-[ACP] + malonyl-[ACP] + H(+) = 3-oxooctadecanoyl-[ACP] + holo-[ACP] + CO2 [RHEA:41916]
  (2E)-butenoyl-[ACP] + NADPH + H(+) = butanoyl-[ACP] + NADP(+) [RHEA:41812]
  (3R)-hydroxyoctanoyl-[ACP] = (2E)-octenoyl-[ACP] + H2O [RHEA:41844]
  (3R)-hydroxybutanoyl-[ACP] = (2E)-butenoyl-[ACP] + H2O [RHEA:41808]
  (3R)-hydroxydodecanoyl-[ACP] = (2E)-dodecenoyl-[ACP] + H2O [RHEA:41876]
  3-oxohexadecanoyl-[ACP] + NADPH + H(+) = (3R)-hydroxyhexadecanoyl-[ACP] + NADP(+) [RHEA:41904]
  (3R)-hydroxyhexanoyl-[ACP] = (2E)-hexenoyl-[ACP] + H2O [RHEA:41828]
  3-oxodecanoyl-[ACP] + NADPH + H(+) = (3R)-hydroxydecanoyl-[ACP] + NADP(+) [RHEA:41856]
  (3R)-hydroxytetradecanoyl-[ACP] = (2E)-tetradecenoyl-[ACP] + H2O [RHEA:41892]
  3-oxooctanoyl-[ACP] + NADPH + H(+) = (3R)-hydroxyoctanoyl-[ACP] + NADP(+) [RHEA:41840]
  3-oxobutanoyl-[ACP] + NADPH + H(+) = (3R)-hydroxybutanoyl-[ACP] + NADP(+) [RHEA:41804]
  hexadecanoyl-[ACP] + H2O = hexadecanoate + holo-[ACP] + H(+) [RHEA:41932]
  (2E)-hexenoyl-[ACP] + NADPH + H(+) = hexanoyl-[ACP] + NADP(+) [RHEA:41832]
  (2E)-hexadecenoyl-[ACP] + NADPH + H(+) = hexadecanoyl-[ACP] + NADP(+) [RHEA:41912]
  holo-[ACP] + acetyl-CoA = acetyl-[ACP] + CoA [RHEA:41788]
  tetradecanoyl-[ACP] + H2O = tetradecanoate + holo-[ACP] + H(+) [RHEA:30123]
  3-oxooctadecanoyl-[ACP] + NADPH + H(+) = (3R)-hydroxyoctadecanoyl-[ACP] + NADP(+) [RHEA:41920]
  (2E)-decenoyl-[ACP] + NADPH + H(+) = decanoyl-[ACP] + NADP(+) [RHEA:41864]
  (2E)-dodecenoyl-[ACP] + NADPH + H(+) = dodecanoyl-[ACP] + NADP(+) [RHEA:41880]
  acetyl-[ACP] + malonyl-[ACP] + H(+) = 3-oxobutanoyl-[ACP] + holo-[ACP] + CO2 [RHEA:41800]
  3-oxotetradecanoyl-[ACP] + NADPH + H(+) = (3R)-hydroxytetradecanoyl-[ACP] + NADP(+) [RHEA:41888]
  (2E)-octadecenoyl-[ACP] + NADPH + H(+) = octadecanoyl-[ACP] + NADP(+) [RHEA:41928]
  3-oxododecanoyl-[ACP] + NADPH + H(+) = (3R)-hydroxydodecanoyl-[ACP] + NADP(+) [RHEA:41872]
  (2E)-tetradecenoyl-[ACP] + NADPH + H(+) = tetradecanoyl-[ACP] + NADP(+) [RHEA:41896]
  (2E)-octenoyl-[ACP] + NADPH + H(+) = octanoyl-[ACP] + NADP(+) [RHEA:41848]
  (3R)-hydroxyoctadecanoyl-[ACP] = (2E)-octadecenoyl-[ACP] + H2O [RHEA:41924]
Member: very-long-chain 3-oxoacyl-CoA synthase (EC 2.3.1.199). Genes: ELOVL4 (PFLUV_G00212080, A0A6A5EKQ2), ELOVL1 (PFLUV_G00136230, A0A6A5ESB1), ELOVL1 (PFLUV_G00111490, A0A6A5EUT1), ELOVL4 (PFLUV_G00081800, A0A6A5EZT9), ELOVL7 (PFLUV_G00071720, A0A6A5FKA3)
  a very-long-chain acyl-CoA + malonyl-CoA + H(+) = a very-long-chain 3-oxoacyl-CoA + CO2 + CoA [RHEA:32727]
Member: very-long-chain 3-oxoacyl-CoA synthase (EC 2.3.1.199). Genes: ELOVL6 (PFLUV_G00126250, A0A6A5F2I4)
  a very-long-chain acyl-CoA + malonyl-CoA + H(+) = a very-long-chain 3-oxoacyl-CoA + CO2 + CoA [RHEA:32727]
  hexadecanoyl-CoA + malonyl-CoA + H(+) = 3-oxooctadecanoyl-CoA + CO2 + CoA [RHEA:35315]
  (9Z,12Z)-octadecadienoyl-CoA + malonyl-CoA + H(+) = (11Z,14Z)-3-oxoicosa-11,14-dienoyl-CoA + CO2 + CoA [RHEA:36503]
  (9Z,12Z,15Z)-octadecatrienoyl-CoA + malonyl-CoA + H(+) = (11Z,14Z,17Z)-3-oxoeicosatrienoyl-CoA + CO2 + CoA [RHEA:36523]
  (9Z)-octadecenoyl-CoA + malonyl-CoA + H(+) = 3-oxo-(11Z)-eicosenoyl-CoA + CO2 + CoA [RHEA:36511]
  (9Z)-hexadecenoyl-CoA + malonyl-CoA + H(+) = 3-oxo-(11Z)-octadecenoyl-CoA + CO2 + CoA [RHEA:39675]
  dodecanoyl-CoA + malonyl-CoA + H(+) = 3-oxotetradecanoyl-CoA + CO2 + CoA [RHEA:60140]
  tetradecanoyl-CoA + malonyl-CoA + H(+) = 3-oxohexadecanoyl-CoA + CO2 + CoA [RHEA:39167]
Member: very-long-chain 3-oxoacyl-CoA synthase (EC 2.3.1.199). Genes: ELOVL6 (PFLUV_G00218990, A0A6A5DR80), ELOVL6 (PFLUV_G00239960, A0A6A5E5P6)
  a very-long-chain acyl-CoA + malonyl-CoA + H(+) = a very-long-chain 3-oxoacyl-CoA + CO2 + CoA [RHEA:32727]
  hexadecanoyl-CoA + malonyl-CoA + H(+) = 3-oxooctadecanoyl-CoA + CO2 + CoA [RHEA:35315]
  dodecanoyl-CoA + malonyl-CoA + H(+) = 3-oxotetradecanoyl-CoA + CO2 + CoA [RHEA:60140]
  tetradecanoyl-CoA + malonyl-CoA + H(+) = 3-oxohexadecanoyl-CoA + CO2 + CoA [RHEA:39167]
Member: [acyl-carrier-protein] S-malonyltransferase (EC 2.3.1.39). Genes: PFLUV_G00257900 (A0A6A5DPF7), PFLUV_G00257890 (A0A6A5DZG8), PFLUV_G00263590 (A0A6A5EEK2)
  holo-[ACP] + malonyl-CoA = malonyl-[ACP] + CoA [RHEA:41792]
Member: very-long-chain (3R)-3-hydroxyacyl-CoA dehydratase (EC 4.2.1.134). Genes: PFLUV_G00257080 (A0A6A5E239), PFLUV_G00148210 (A0A6A5E387), PFLUV_G00162400 (A0A6A5EMT5), PFLUV_G00098220 (A0A6A5F6H6), PFLUV_G00035930 (A0A6A5FFQ0)
  a very-long-chain (3R)-3-hydroxyacyl-CoA = a very-long-chain (2E)-enoyl-CoA + H2O [RHEA:45812]
  (3R)-hydroxyhexadecanoyl-CoA = (2E)-hexadecenoyl-CoA + H2O [RHEA:39159]
